Glycolate biosynthesis in Emcibacter nanhaiensis

Class: Organic acid metabolism. Proteins placed by automatic annotation (unreviewed entries).

Sub-pathway: glycolate from 2-phosphoglycolate
Step 1 of 1: phosphoglycolate phosphatase (EC 3.1.3.18). Genes: gph (FIV46_14375, A0A501PB46)
  2-phosphoglycolate + H2O = glycolate + phosphate [RHEA:14369]
